# KEGG_CLEAVAGE_AND_POLYADENYLATION_SPECIFICITY_FACTOR_SUBUNIT_5

Organism: Populus trichocarpa
Source: PlantGSEA

cleavage and polyadenylation specificity factor subunit 5

Genes (1):
Potri.015G143300
